Potri.001G080300 targets
Populus trichocarpa, PlantRegMap

Method: promoter motif matches that lie in conserved elements or pass the FunTFBS conservation filter

Targets with a functional binding site (FunTFBS) (19):
Potri.009G106900 Potri.005G054500 Potri.004G057400 Potri.005G099000 Potri.014G092200 Potri.004G072900 Potri.017G072800 Potri.008G151600 Potri.002G107100 Potri.001G041800 Potri.009G018200 Potri.012G038900 Potri.018G078700 Potri.009G121200 Potri.T001200 Potri.012G068500 Potri.005G248000 Potri.003G147600 Potri.014G013400

Targets with a motif in a conserved element (53):
Potri.005G063300, Potri.016G035400, Potri.001G174300, Potri.007G105900, Potri.006G067600, Potri.014G006200, Potri.003G148900, Potri.016G089800, Potri.010G198800, Potri.012G119800, Potri.005G206200, Potri.016G027600, Potri.008G195800, Potri.018G102500, Potri.011G074600, Potri.007G053200, Potri.002G052400, Potri.006G210000, Potri.006G087700, Potri.004G053400, Potri.005G081000, Potri.001G079600, Potri.003G161000, Potri.001G340000, Potri.009G014300,
Potri.014G134200, Potri.006G037100, Potri.005G242000, Potri.002G017300, Potri.010G127300, Potri.012G005800, Potri.018G079800, Potri.001G066400, Potri.006G158300, Potri.019G019300, Potri.014G175600, Potri.009G102500, Potri.008G195100, Potri.001G043100, Potri.003G151000, Potri.013G061200, Potri.006G180100, Potri.012G106600, Potri.013G136800, Potri.018G081700, Potri.017G033900, Potri.013G085300, Potri.017G082000, Potri.002G208500, Potri.014G037000,
Potri.011G137900, Potri.005G251600, Potri.011G049900
